Organism: Aptenodytes forsteri. Proteins placed by automatic annotation (unreviewed entries).

Other members. Genes: AS27_14457 (A0A087RK40)

Pathway: dopamine biosynthesis (catecholamine biosynthesis) in Aptenodytes forsteri.
